Peroxisomal fatty acid beta-oxidation in Lachnellula cervina

Class: Lipid metabolism. Proteins placed by automatic annotation (unreviewed entries).

Member: acyl-CoA oxidase (EC 1.3.3.6). Genes: ACX1_0 (LCER1_G006655, A0A7D8UP81)
  a 2,3-saturated acyl-CoA + O2 = a (2E)-enoyl-CoA + H2O2 [RHEA:38959]
